Acetobacter pasteurianus CICC 22518
===================================

Carbohydrate-active enzymes of this genome, by CAZy family (locus or protein name [GenBank protein]).
Taxonomy ID: 438
Lineage: cellular organisms; Bacteria; Pseudomonadati; Pseudomonadota; Alphaproteobacteria; Acetobacterales; Acetobacteraceae; Acetobacter
Glycoside Hydrolases (GH) in 20 proteins; GlycosylTransferases (GT) in 47 proteins; Carbohydrate Esterases (CE) in 3 proteins; Carbohydrate-Binding Modules (CBM) in 4 proteins

GH13 (1): FCN51_10935 (TreY) [WKC16459.1]
GH20 (1): FCN51_05900 [QHM91125.1]
GH23 (6): FCN51_02260 [QHM90455.1]; FCN51_09585 [QHM91775.1]; FCN51_08540 [QHM91589.1]; FCN51_06035 [QHM91150.1]; FCN51_09625 [QHM91783.1]; FCN51_00795 [QHM90167.1]
GH24 (2): FCN51_04030 (fragment) [QHM92497.1]; FCN51_16005 [WKC16754.1]
GH37 (1): FCN51_15695 (TreF) [WKC16693.1]
GH103 (1): FCN51_02585 [QHM90516.1]
GH144 (1): FCN51_08785 [QHM91634.1]
GH186 (1): FCN51_07700 [QHM91438.1]
GHnc (1): FCN51_01055 [QHM90216.1]
GT2 (12): FCN51_12180 [QHM92243.1]; FCN51_00755 (MdoH) [QHM90159.1]; FCN51_12165 [QHM92240.1]; FCN51_12185 [QHM92244.1]; FCN51_13325 [QHM92444.1]; FCN51_08970 [QHM91669.1]; FCN51_08340 [QHM91557.1]; FCN51_06750 [QHM91278.1]; FCN51_10340 [QHM91913.1]; FCN51_07695 (MdoH) [QHM91437.1]; FCN51_12520 [QHM92584.1]; FCN51_06990 [QHM91323.1]
GT2+GT4 (1): FCN51_06800 [QHM91288.1]
GT2+GTnc (1): FCN51_09040 [QHM91681.1]
GT4 (12): FCN51_11255 [QHM92077.1]; FCN51_12140 [QHM92237.1]; FCN51_12290 [QHM92264.1]; FCN51_01695 [QHM90332.1]; FCN51_11445 [QHM92114.1]; FCN51_08390 [QHM91567.2]; FCN51_08320 [QHM91553.1]; FCN51_01690 [QHM90331.1]; FCN51_14185 [QHM92690.1]; FCN51_11450 [QHM92115.1]; FCN51_03930 [QHM90769.1]; FCN51_09050 [WKC16450.1]
GT4+GT2 (1): FCN51_08070 [QHM91506.1]
GT4+GT4 (1): FCN51_08080 [QHM91508.1]
GT5 (1): FCN51_10920 (GlgA) [QHM92015.1]
GT9 (2): FCN51_12295 [QHM92265.1]; FCN51_11265 [QHM92079.2]
GT19 (1): FCN51_12270 (LpxB) [QHM92260.1]
GT20 (1): FCN51_06810 [QHM91290.1]
GT21 (1): FCN51_06070 [QHM91157.1]
GT25 (1): FCN51_01080 [QHM90424.2]
GT28 (1): FCN51_11620 (MurG) [WKC16462.1]
GT30 (1): FCN51_02460 [QHM90494.2]
GT51 (1): FCN51_07600 [QHM91421.1]
GT84+GH189+GH94 (1): FCN51_15430 [WKC16640.1]
GT112 (2): FCN51_07195 [QHM91347.1]; FCN51_05880 [QHM91121.1]
GT119 (2): FCN51_07565 (RodA) [QHM91414.1]; FCN51_11625 [QHM92147.1]
GTnc (1): FCN51_06285 [QHM92523.1]
CE4 (1): FCN51_15570 (PuuE) [WKC16668.1]
CE9 (1): FCN51_07690 (NagA) [QHM91436.1]
CE11 (1): FCN51_11585 [QHM92140.1]
CBM47 (1): FCN51_03860 [QHM90755.1]
CBM48+GH13 (3): FCN51_10925 (GlgB) [QHM92016.1]; FCN51_10930 (TreZ) [QHM92017.1]; FCN51_10915 (GlgX) [QHM92014.2]